Organism: Vibrio cincinnatiensis DSM 19608. Proteins placed by automatic annotation (unreviewed entries).

Sub-pathway: pyridoxal 5'-phosphate from pyridoxal
Step 1 of 1: pyridoxal kinase (EC 2.7.1.35). Genes: pdxY (SAMN02745782_02773, A0A1T4RQM9)
  pyridoxal + ATP = pyridoxal 5'-phosphate + ADP + H(+) [RHEA:10224]

Sub-pathway: pyridoxal 5'-phosphate from pyridoxine 5'-phosphate
Step 1 of 1: pyridoxal 5'-phosphate synthase (EC 1.4.3.5). Genes: pdxH (SAMN02745782_01368, A0A1T4NLG3)
  pyridoxine 5'-phosphate + O2 = pyridoxal 5'-phosphate + H2O2 [RHEA:15149]
  pyridoxamine 5'-phosphate + O2 + H2O = pyridoxal 5'-phosphate + H2O2 + NH4(+) [RHEA:15817]

Pathway: pyridoxal 5'-phosphate salvage (cofactor metabolism) in Vibrio cincinnatiensis DSM 19608.
